Clusters of the STRING functional association network
Organism: Cricetulus griseus

Transcription factor TFIID complex: Taf3, Taf4, Taf12, I79_005272, Taf4b, Taf8, Taf9, Taf11, Taf7, Taf6, I79_019487, I79_020821, Taf13, Taf10, I79_022460, Taf1
RNA polymerase II preinitiation complex assembly: Taf3, Taf4, Taf12, Taf4b, Taf8, Taf11, Taf6, I79_020821, Taf13, Taf10, Taf1
Mixed, incl. SLIK (SAGA-like) complex, and Lateral mesoderm formation: Taf12, Taf8, Taf11, Taf6, Taf13, Taf10
Mediator complex: Med14, Med13l, Cdk8, Cdk19, MED11, Med30, MED18, Med26, Med1, Plppr3, MED16, MED8, MED15, I79_009566, I79_009571, MED9, I79_010588, Med29, Plppr1, Med28, MED20, MED19, MED17, MED6, I79_015250, MED4-2, Med21, MED20-2, Med7, H671_7g18211, I79_019144, Med25, I79_019493, Med12, Med27, Med22, Med23, Plppr4, I79_025203, MED20-3, Med24, I79_025879
Mediator complex: Med14, Med13l, Cdk8, Cdk19, MED11, Med30, MED18, Med26, Med1, MED16, MED8, MED15, I79_009566, I79_009571, MED9, I79_010588, Med29, Med28, MED20, MED19, MED17, MED6, I79_015250, MED4-2, Med21, MED20-2, Med7, I79_019144, Med25, I79_019493, Med12, Med27, Med22, Med23, MED20-3, Med24, I79_025879
Core mediator complex, and Mediator complex subunit Med13, C-terminal: Med14, Med13l, Cdk8, Cdk19, MED11, Med30, MED18, Med26, Med1, MED16, MED8, MED15, MED9, I79_010588, Med29, MED19, MED17, MED6, MED4-2, Med21, Med7, I79_019144, Med25, I79_019493, Med12, Med27, Med22, Med23, MED20-3, Med24, I79_025879
Core mediator complex: Med14, Med13l, MED11, Med30, MED18, Med26, Med1, MED16, MED8, MED15, MED9, Med29, MED19, MED17, MED6, MED4-2, Med21, Med7, Med12, Med27, Med22, Med24
Core mediator complex: MED11, MED18, Med26, MED8, MED15, Med29, MED6, Med21, Med7, Med22
Mediator complex, subunit Med7/Med21-like, and Core mediator complex: MED18, MED6, Med21, Med7, Med22
Core mediator complex: Med14, Med30, Med1, MED16, MED17, MED4-2, Med27
Mixed, incl. Mediator complex subunit Med13, C-terminal, and Eukaryotic Mediator 12 catenin-binding domain: Cdk8, Cdk19, I79_010588, I79_019144, I79_019493
7-methylguanosine mRNA capping, and SID1 transmembrane family: Rngtt, Sidt1, I79_010617, Rnmt, Grina, Ramac
snRNA-activating protein complex, and snRNA-activating protein complex subunit 5: I79_008116, Snapc2, Snapc1, Snapc4, I79_025287
NHR2-like, and Inner cell mass cell fate commitment: Cbfa2t3, Cbfa2t2, Znf652, Prdm6, Prdm14
Transcription initiation from RNA polymerase I promoter, and Histidine triad (HIT) protein: I79_000274, Ubn2, I79_011588, Hint2, I79_012844, Baz2a, Tfap4, Taf1d, I79_022413, I79_025003, I79_025229, Ttf1
RNA polymerase transcription factor SL1 complex, and Tetratricopeptide repeat protein 26: I79_000274, Ubn2, I79_011588, Taf1d, Ttf1
Processing of Intronless Pre-mRNAs, and Dephosphorylation of RNA polymerase II C-terminal domain: Chd2, I79_000967, I79_002686, Cstf3, Wdr82, Zc3h8, Papolg, Cstf2, Cstf2t, Cstf1, Ice1, Papola, CgPICR_021944, I79_012364, Sympk, I79_013417, CLP1, Pcf11, Cpsf1, I79_017042, I79_017886, Tmem240, Ssu72, Fndc10, Zc3h3, Wdr33, I79_019581, I79_021272, I79_021397, I79_022214, Cpsf3, I79_023503, Rbbp6, I79_024281, I79_024401, I79_024439
Processing of Intronless Pre-mRNAs, and Dephosphorylation of RNA polymerase II C-terminal domain: I79_000967, I79_002686, Cstf3, Wdr82, Papolg, Cstf2, Cstf2t, Cstf1, Papola, CgPICR_021944, I79_012364, Sympk, I79_013417, CLP1, Pcf11, Cpsf1, I79_017042, I79_017886, Tmem240, Ssu72, Fndc10, Zc3h3, Wdr33, I79_019581, I79_021272, I79_022214, Cpsf3, I79_023503, Rbbp6, I79_024401, I79_024439
Processing of Intronless Pre-mRNAs, and Ssu72-like protein: I79_000967, I79_002686, Cstf3, Wdr82, Papolg, Cstf2, Cstf2t, Cstf1, Papola, CgPICR_021944, I79_012364, Sympk, I79_013417, CLP1, Pcf11, Cpsf1, I79_017042, I79_017886, Tmem240, Ssu72, Wdr33, I79_019581, I79_021272, I79_022214, Cpsf3, Rbbp6
mRNA cleavage factor complex: I79_000967, I79_002686, Cstf3, Wdr82, Cstf2, Cstf2t, Cstf1, CgPICR_021944, I79_012364, Sympk, I79_013417, CLP1, Pcf11, Cpsf1, I79_017886, Ssu72, Wdr33, I79_019581, I79_022214, Cpsf3, Rbbp6
mRNA cleavage and polyadenylation specificity factor complex: Wdr82, CgPICR_021944, Sympk, Cpsf1, I79_017886, Ssu72, Wdr33, I79_019581, Cpsf3, Rbbp6
mRNA cleavage and polyadenylation specificity factor complex: Sympk, Cpsf1, Wdr33, I79_019581, Cpsf3
Mixed, incl. Cleavage stimulation factor subunit 2, hinge domain, and Suppressor of forked: Cstf3, Cstf2, Cstf2t, Cstf1, CLP1, Pcf11
Integrator complex, and Organic anion transport: Ints1, Ints9, Ints6, Ints6l, I79_006076, Ints3, Tmtc4, I79_010281, Tmtc1, Inip, Nabp2, Ints14, Ints5, Ints13, Ints11, Ints4, I79_018795, I79_018796, Nabp1, I79_023342, Ints12, I79_024556, I79_024861, I79_024884, I79_025717
Integrator complex, and SOSS complex: Ints1, Ints9, Ints6, Ints6l, I79_006076, Ints3, Tmtc4, I79_010281, Tmtc1, Inip, Nabp2, Ints14, Ints5, Ints13, Ints11, Ints4, I79_018795, I79_018796, Nabp1, Ints12
Integrator complex: Ints1, Ints9, Ints6, Ints6l, I79_006076, Ints3, I79_010281, Ints14, Ints5, Ints13, Ints11, Ints4, I79_018795, I79_018796, Ints12
Integrator complex: Ints1, Ints9, Ints6, I79_006076, Ints3, I79_010281, Ints5, Ints11, Ints4, Ints12
Beta-Casp domain, and Integrator complex: Ints1, Ints9, Ints5, Ints11, Ints4
Mixed, incl. Fas-binding factor 1, and NAD-cap decapping: I79_000917, Rprd1b, I79_014323, I79_014337, Fbf1, Dxo
Mixed, incl. SAGA-type complex, and Negative regulation of microtubule depolymerization: Zzz3, Kat14, Supt7l, Tada2b, I79_002329, Tada3, I79_003784, I79_004950, I79_007677, Usp44, Supt3h, Gpa33, Tada1, Dr1, I79_009031, CUNH11orf87, Coro1c, Atxn7, ATXN7L3, Usp27x, I79_012488, CgPICR_000723, CgPICR_000721, Slc25a18, I79_013132, I79_014449, I79_015466, I79_016017, Trrap, I79_016019, I79_017056, Drap1, Taf1b, Yeats2, I79_019198, I79_019199, Atxn7l2, Atxn7l1, I79_020024, I79_020647, Tada2a, I79_023086, Sgf29, I79_024304, I79_024319, Mbip, I79_024513, CgPICR_016137, I79_025072, I79_025234, I79_025648, Atxn7l3
SAGA-type complex, and Negative regulation of microtubule depolymerization: Zzz3, Kat14, Supt7l, Tada2b, I79_002329, Tada3, I79_003784, I79_004950, I79_007677, Usp44, Supt3h, Tada1, Dr1, I79_009031, Coro1c, Atxn7, ATXN7L3, Usp27x, I79_012488, CgPICR_000723, CgPICR_000721, Slc25a18, I79_013132, I79_014449, I79_015466, I79_016017, Trrap, I79_016019, I79_017056, Drap1, Taf1b, Yeats2, Atxn7l2, Atxn7l1, I79_020024, I79_020647, Tada2a, I79_023086, Sgf29, I79_024304, I79_024319, Mbip, I79_024513, CgPICR_016137, I79_025072, I79_025648, Atxn7l3
SAGA-type complex, and Lys63-specific deubiquitinase activity: Zzz3, Kat14, Supt7l, Tada2b, I79_002329, Tada3, I79_003784, I79_004950, Usp44, Supt3h, Tada1, Dr1, Coro1c, Atxn7, ATXN7L3, Usp27x, I79_012488, CgPICR_000723, CgPICR_000721, Slc25a18, I79_013132, I79_015466, I79_016017, Trrap, I79_016019, I79_017056, Drap1, Taf1b, Yeats2, Atxn7l2, Atxn7l1, I79_020024, I79_020647, Tada2a, Sgf29, I79_024304, I79_024319, Mbip, I79_024513, CgPICR_016137, Atxn7l3
SAGA-type complex, and Lys63-specific deubiquitinase activity: Zzz3, Kat14, Supt7l, Tada2b, I79_002329, Tada3, Usp44, Supt3h, Tada1, Atxn7, ATXN7L3, Usp27x, I79_012488, CgPICR_000723, CgPICR_000721, Slc25a18, I79_013132, I79_015466, I79_016017, Trrap, I79_016019, I79_017056, Taf1b, Yeats2, Atxn7l1, I79_020647, Tada2a, Sgf29, I79_024304, I79_024319, Mbip, I79_024513, CgPICR_016137, Atxn7l3
SAGA complex, and Lys63-specific deubiquitinase activity: Supt7l, Tada2b, I79_002329, Tada3, Usp44, Supt3h, Tada1, Atxn7, ATXN7L3, Usp27x, I79_012488, CgPICR_000723, CgPICR_000721, Slc25a18, I79_013132, I79_015466, Trrap, I79_016019, I79_017056, Taf1b, Atxn7l1, I79_020647, Tada2a, Sgf29, I79_024319, I79_024513, CgPICR_016137, Atxn7l3
SAGA complex, and Domain of unknown function DUF4062: Supt7l, Tada2b, I79_002329, Tada3, Supt3h, Tada1, Atxn7, ATXN7L3, Usp27x, I79_012488, CgPICR_000723, CgPICR_000721, Slc25a18, I79_013132, I79_015466, Trrap, I79_016019, Taf1b, I79_020647, Tada2a, Sgf29, I79_024513, CgPICR_016137
SAGA complex: Supt7l, I79_002329, Tada3, Supt3h, Tada1, Atxn7, ATXN7L3, Usp27x, CgPICR_000721, I79_015466, Trrap, I79_016019, I79_020647, Tada2a, Sgf29, I79_024513, CgPICR_016137
SAGA complex: Supt7l, Supt3h, Tada1, Usp27x, Trrap, I79_016019, I79_020647, Tada2a, Sgf29, I79_024513, CgPICR_016137
SAGA complex: Supt3h, Tada1, I79_020647, Tada2a, Sgf29
Mixed, incl. Domain of unknown function DUF4062, and Transcription initiation factor TAFII31: Tada2b, I79_012488, CgPICR_000723, Slc25a18, I79_013132
ATAC complex: Zzz3, Kat14, I79_016017, Yeats2, Mbip
